MapMan bin: Chromatin organisation > DNA methylation > RNA-directed DNA methylation (RdDM) pathway > non-canonical RdDM pathway
Species: Glycine max
Database: MapMan bin assignment (PLAZA 5.0)
Identifier: 12.5.1.15
Parent bin: Chromatin organisation > DNA methylation > RNA-directed DNA methylation (RdDM) pathway
Child terms with annotated genes: Chromatin organisation > DNA methylation > RNA-directed DNA methylation (RdDM) pathway > non-canonical RdDM pathway > protein factor (NERD) (4); Chromatin organisation > DNA methylation > RNA-directed DNA methylation (RdDM) pathway > non-canonical RdDM pathway > siRNA-binding factor (AGO2) (2)

Chromatin organisation > DNA methylation > RNA-directed DNA methylation (RdDM) pathway > non-canonical RdDM pathway > protein factor (NERD) (4):
- LOC100801151 (zinc finger CCCH domain-containing protein 44)
- LOC100810823 (zinc finger CCCH domain-containing protein 44)
- LOC100815079 (zinc finger CCCH domain-containing protein 19)
- LOC121174757 (zinc finger CCCH domain-containing protein 19)

Chromatin organisation > DNA methylation > RNA-directed DNA methylation (RdDM) pathway > non-canonical RdDM pathway > siRNA-binding factor (AGO2) (2):
LOC100783571 LOC100805250
